Glycolate biosynthesis in Caballeronia humi

Class: Organic acid metabolism. Proteins placed by automatic annotation (unreviewed entries).

Sub-pathway: glycolate from 2-phosphoglycolate
Step 1 of 1: phosphoglycolate phosphatase (EC 3.1.3.18). Genes: AWB65_05309 (A0A158IS33)
  2-phosphoglycolate + H2O = glycolate + phosphate [RHEA:14369]
